# Protein modification > phosphorylation > TKL protein kinase superfamily > receptor-like protein kinase (RLCK-IV)

Organism: Eucalyptus grandis
Source: MapMan bin assignment (PLAZA 5.0)

Genes assigned to this bin (4):
- LOC104422414 (calmodulin-binding receptor-like cytoplasmic kinase 1)
- LOC104438599 (calmodulin-binding receptor-like cytoplasmic kinase 3)
- LOC104443426 (calmodulin-binding receptor-like cytoplasmic kinase 2)
- LOC104445409 (calmodulin-binding receptor-like cytoplasmic kinase 3)

Identifier: 18.4.1.34
Parent bin: Protein modification > phosphorylation > TKL protein kinase superfamily
